MapMan bin: Coenzyme metabolism > FMN/FAD biosynthesis > pyrimidine reductase (PyrR)
Species: Chenopodium quinoa
Database: MapMan bin assignment (MapMan store resource 546)
Identifier: 7.10.5
Parent bin: Coenzyme metabolism > FMN/FAD biosynthesis

Genes assigned to this bin (2):
- aur62000303-ra
- aur62006648-ra
